Organism: Durio zibethinus
Source: MapMan bin assignment (PLAZA 5.0)

Genes assigned to this bin (8):
Duzib150G0449, Duzib093G1515, Duzib093G1221, Duzib170G0364, Duzib168G1069, Duzib128G0810, Duzib041G0322, Duzib106G1077

MapMan bin: Cell cycle organisation > cell cycle control > regulation > MuvB/DREAM regulatory complexes > E2F-DP dimer > component E2F
Identifier: 13.1.2.1.4.1
Parent bin: Cell cycle organisation > cell cycle control > regulation > MuvB/DREAM regulatory complexes > E2F-DP dimer
